Dimethylallyl diphosphate biosynthesis in Roseospira goensis

Class: Isoprenoid biosynthesis. Proteins placed by automatic annotation (unreviewed entries).

Sub-pathway: dimethylallyl diphosphate from (2E)-4-hydroxy-3-methylbutenyl diphosphate
Step 1 of 1: 4-hydroxy-3-methylbut-2-enyl diphosphate reductase (EC 1.17.7.4). Genes: ispH (GGD88_002411, A0A7W6S0W2)
  isopentenyl diphosphate + 2 oxidized [2Fe-2S]-[ferredoxin] + H2O = (2E)-4-hydroxy-3-methylbut-2-enyl diphosphate + 2 reduced [2Fe-2S]-[ferredoxin] + 2 H(+) [RHEA:24488]
  dimethylallyl diphosphate + 2 oxidized [2Fe-2S]-[ferredoxin] + H2O = (2E)-4-hydroxy-3-methylbut-2-enyl diphosphate + 2 reduced [2Fe-2S]-[ferredoxin] + 2 H(+) [RHEA:24825]
